MapMan bin: Cellular respiration > tricarboxylic acid cycle > mitochondrial NAD-dependent malate dehydrogenase
Species: Trifolium pratense
Database: MapMan bin assignment (PLAZA 5.0)
Identifier: 2.3.8
Parent bin: Cellular respiration > tricarboxylic acid cycle

Genes assigned to this bin (1):
- TPR.G22541
